(R)-pantothenate biosynthesis in Tolypothrix tenuis PCC 7101

Class: Cofactor biosynthesis. Proteins placed by automatic annotation (unreviewed entries).

Sub-pathway: (R)-pantoate from 3-methyl-2-oxobutanoate
Step 1 of 2: 3-methyl-2-oxobutanoate hydroxymethyltransferase (EC 2.1.2.11). Genes: panB (NIES37_03970, A0A1Z4MSM5)
  (6R)-5,10-methylene-5,6,7,8-tetrahydrofolate + 3-methyl-2-oxobutanoate + H2O = 2-dehydropantoate + (6S)-5,6,7,8-tetrahydrofolate [RHEA:11824]
Step 2 of 2: 2-dehydropantoate 2-reductase (EC 1.1.1.169). Genes: NIES37_28770 (A0A1Z4MZJ6)
  (R)-pantoate + NADP(+) = 2-dehydropantoate + NADPH + H(+) [RHEA:16233]

Sub-pathway: beta-alanine from L-aspartate
Step 1 of 1: aspartate 1-decarboxylase (EC 4.1.1.11). Genes: panD (NIES37_18760, A0A1Z4MWS9)
  L-aspartate + H(+) = beta-alanine + CO2 [RHEA:19497]

Sub-pathway: (R)-pantothenate from (R)-pantoate and beta-alanine
Step 1 of 1: pantoate--beta-alanine ligase (AMP-forming) (EC 6.3.2.1); (d)CMP kinase (EC 2.7.4.25). Genes: panC/cmk (NIES37_35290, A0A1Z4N1F9)
  (R)-pantoate + beta-alanine + ATP = (R)-pantothenate + AMP + diphosphate + H(+) [RHEA:10912]
  dCMP + ATP = dCDP + ADP [RHEA:25094]
  CMP + ATP = CDP + ADP [RHEA:11600]
